MapMan bin: Solute transport > carrier-mediated transport > MFS superfamily > phosphate transporter (PHT4)
Species: Medicago truncatula
Database: MapMan bin assignment (PLAZA 5.0)
Identifier: 24.2.2.7
Parent bin: Solute transport > carrier-mediated transport > MFS superfamily

Genes assigned to this bin (8):
Medtr2g027710 Medtr3g463080 Medtr4g030900 Medtr4g116030 Medtr5g069630 Medtr7g066780 Medtr7g077830 Medtr8g030600
